Organism: Elsinoe ampelina. Proteins placed by automatic annotation (unreviewed entries).

Other members. Genes: BDZ85DRAFT_189763 (A0A6A6GPE9)

Pathway: L-alanine degradation via transaminase pathway (amino-acid degradation) in Elsinoe ampelina.
